Other types of O-glycan biosynthesis - Castanea sativa (European chestnut)
KEGG pathway csaa00514
Organism: Castanea sativa (European chestnut) (Eukaryotes > Plants > Eudicots > Beech family)
Genes are placed on KEGG's reference pathway by orthology. The organism may not use every step.
Only part of this genome's gene assignments is listed here.
Class: Metabolism > Glycan biosynthesis and metabolism

O-linked glycosylation is the attachment of monosaccharides to the hydroxyl groups of amino acids, mostly serine and threonine, and is found in eukaryotes, archaea and bacteria. O-glycans exhibit diverse types of modifications where the innermost monosaccharide is N-acetylgalactosamine (map00512), mannose in mammals (map00515), and others (this map) including N-acetylglucosamine, fucose, glucose, galactose, mannose in yeast and arabinose in plants.

## Reactions
- GDP-L-fucose + [Protein]-L-serine <=> GDP + G13052 (R09295, EC 2.4.1.221). Catalysed by peptide-O-fucosyltransferase: 142636303.
- UDP-N-acetyl-D-glucosamine + [Protein]-L-serine <=> UDP + G12573 (R09304, EC 2.4.1.255). Catalysed by protein O-GlcNAc transferase: 142610280, 142624659, 142627579.

## Other genes on the map
- 142621511: peptidyl serine alpha-galactosyltransferase [K20781; EC 2.4.1.-]
- 142608055: hydroxyproline O-arabinosyltransferase NOD3-like [K20782; EC 2.4.2.58]
- 142615042: hydroxyproline O-arabinosyltransferase RDN2 [K20782; EC 2.4.2.58]
- 142620876: hydroxyproline O-arabinosyltransferase 1 [K20782; EC 2.4.2.58]
- 142621463: arabinosyltransferase RRA3-like [K20783; EC 2.4.2.-]
- 142642099: arabinosyltransferase RRA2-like [K20783; EC 2.4.2.-]
- 142643426: arabinosyltransferase RRA3-like [K20783; EC 2.4.2.-]
- 142613414: arabinosyltransferase XEG113 [K20784; EC 2.4.2.-]
